Organism: Saprospira grandis Lewin, genome GCF_000250635.1 (Bacteroidota); 10 of 18 orthologous groups of one pathway present.

- Pgi, Glucose-6-phosphate isomerase (COG0166; EC 5.3.1.9): SGRA_RS15420 (WP_015693706.1, 330 aa)
  alpha-D-glucose 6-phosphate = beta-D-fructose 6-phosphate
- PfkA, 6-phosphofructokinase, ATP- or PPi-dependent (COG0205; EC 2.7.1.11;EC 2.7.1.90): SGRA_RS08945 (WP_015692330.1, 325 aa)
  beta-D-fructose 6-phosphate + ATP = beta-D-fructose 1,6-bisphosphate + ADP + H(+); beta-D-fructose 6-phosphate + diphosphate = beta-D-fructose 1,6-bisphosphate + phosphate + H(+)
- RbsK, 6-phosphofructokinase, ribokinase family (COG0524; EC 2.7.1.11): SGRA_RS05995 (WP_015691715.1, 304 aa)
  beta-D-fructose 6-phosphate + ATP = beta-D-fructose 1,6-bisphosphate + ADP + H(+)
- FbaB, Fructose bisphosphate aldolase, class IA (COG1830; EC 4.1.2.13): SGRA_RS00120 (WP_041329412.1, 352 aa)
  beta-D-fructose 1,6-bisphosphate = D-glyceraldehyde 3-phosphate + dihydroxyacetone phosphate
- TpiA, Triosephosphate isomerase (COG0149; EC 5.3.1.1): SGRA_RS13600 (WP_015693321.1, 257 aa)
  D-glyceraldehyde 3-phosphate = dihydroxyacetone phosphate
- GapA, Glyceraldehyde-3-phosphate dehydrogenase (COG0057; EC 1.2.1.12): SGRA_RS05055 (WP_015691523.1, 495 aa), SGRA_RS18170 (WP_015694282.1, 334 aa)
  D-glyceraldehyde 3-phosphate + phosphate + NAD(+) = (2R)-3-phospho-glyceroyl phosphate + NADH + H(+)
- Pgk, 3-phosphoglycerate kinase (COG0126; EC 2.7.2.3): SGRA_RS18165 (WP_015694281.1, 403 aa)
  (2R)-3-phosphoglycerate + ATP = (2R)-3-phospho-glyceroyl phosphate + ADP
- GpmI, Phosphoglycerate mutase, BPG-independent (COG0696; EC 5.4.2.12): SGRA_RS15165 (WP_015693652.1, 510 aa)
  (2R)-2-phosphoglycerate = (2R)-3-phosphoglycerate
- Eno, Enolase (COG0148; EC 4.2.1.11): SGRA_RS02705 (WP_014373613.1, 427 aa)
  (2R)-2-phosphoglycerate = phosphoenolpyruvate + H2O
- PykF, Pyruvate kinase (COG0469; EC 2.7.1.40): SGRA_RS11480 (WP_015692866.1, 477 aa)
  pyruvate + ATP = phosphoenolpyruvate + ADP + H(+)
Not found in this genome: Glk (COG0837), Hxk (COG5026), OxdD (COG2140), Pfk2 (COG4809), Fba (COG0191), Fba1 (COG3588), GpmA (COG0588), ApgM (COG3635)

Pathway or system: Glycolysis.
